Cysteine and methionine metabolism in unclassified Clostridium (metagenomic species pangenome msp_0515)
Subsystem of Gut microbiome atlas model msp_0515, a genome-scale metabolic model of unclassified Clostridium (metagenomic species pangenome msp_0515). It holds 31 reactions.
The model file names no subsystems; reactions are grouped by the subsystem or pathway that their identifiers have in BiGG, VMH, KEGG or MetaCyc, so a group may be only a fragment of its pathway.

1. serine O-acetyltransferase, EC 2.3.1.30
   Acetyl-CoA + L-Serine -> CoA + O-Acetyl-L-serine  (cytosol)

2. O3-Acetyl-L-serine acetate-lyase (adding hydrogen sulfide), EC 2.5.1.47, 2.5.1.65, 4.2.99.8
   H2S + O-Acetyl-L-serine -> Acetate + H+ + L-Cysteine  (cytosol)

3. O-Acetyl-L-homoserine succinate-lyase (adding cysteine), EC 2.5.1.49, 4.2.99.9
   L-Cysteine + O-Acetyl-L-homoserine <-> Acetate + Cystathionine  (cytosol)

4. L-Cysteine L-homocysteine-lyase (deaminating), EC 4.1.99.1, 4.4.1.1, 4.4.1.8
   H2O + L-Cysteine -> NH3 + Pyruvate + H2S  (cytosol)

5. L-Cystine Lysteine-lyase (deaminating), EC 4.4.1.1, 4.4.1.8
   H2O + L-Cystine <-> NH3 + Pyruvate + Thiocysteine  (cytosol)

6. O-Acetyl-L-homoserine acetate-lyase (adding methanethiol), EC 2.5.1.49, 4.2.99.8, 4.2.99.10
   H2S + O-Acetyl-L-homoserine -> Acetate + H+ + Homocysteine  (cytosol)

7. 5-Methyltetrahydrofolate:L-homocysteine S-methyltransferase, EC 2.1.1.13, 2.1.1.14
   5-Methyltetrahydrofolate + Homocysteine -> L-Methionine + Tetrahydrofolate  (cytosol)

8. ATP:L-methione S-adenosyltransferase, EC 2.5.1.6
   H2O + ATP + L-Methionine <-> Phosphate + PPi + S-Adenosyl-L-methionine  (cytosol)

9. S-Adenosyl-L-methionine carboxy-lyase, EC 4.1.1.50
   S-Adenosyl-L-methionine + H+ -> CO2 + S-Adenosylmethioninamine  (cytosol)

10. S-Adenosylmethioninamine:putrescine 3-aminopropyltransferase, EC 2.5.1.16
   Putrescine + S-Adenosylmethioninamine -> H+ + 5-Methylthioadenosine + Spermidine  (cytosol)

11. Methylthioadenosine methylthioribohydrolase, EC 3.2.2.16, 3.2.2.9
   H2O + 5-Methylthioadenosine <-> Adenine + 5-Methylthio-D-ribose  (cytosol)

12. S-Adenosyl-L-homocysteine homocysteinylribohydrolase, EC 3.2.2.9
   H2O + S-Adenosyl-homocysteine <-> Adenine + S-Ribosylhomocysteine  (cytosol)

13. 5'-Methylthioadenosine:orthophosphate, EC 2.4.2.28
   Phosphate + H+ + 5-Methylthioadenosine <-> Adenine + methylthioribose-1-phosphate  (cytosol)

14. 5-Methylthio-5-deoxy-D-ribose-1-phosphate ketol-isomerase, EC 5.3.1.23
   methylthioribose-1-phosphate <-> methylthioribulose-1-phosphate  (cytosol)

15. S-Methyl-5-thio-D-ribulose-1-phosphate hydro-lyase, EC 4.2.1.109
   methylthioribulose-1-phosphate -> H2O + 2,3-diketo5-methylthio-1-phosphopentane  (cytosol)

16. S-Adenosylmethioninamine:putrescine 3-aminopropyltransferase, EC 2.5.1.16, 2.5.1.22
   Spermidine + S-Adenosylmethioninamine -> H+ + 5-Methylthioadenosine + Spermine  (cytosol)

17. S-Adenosyl-L-methionine:DNA (cytosine-5-)-methyltransferase, EC 2.1.1.37
   S-Adenosyl-L-methionine + DNA cytosine -> S-Adenosyl-homocysteine + H+ + DNA 5-methylcytosine  (cytosol)

18. 2-keto-4-methylthiobutyrate transamination, EC 2.6.1.5, 2.6.1.57
   L-Glutamate + 4-methylthio 2-oxobutyrate <-> 2-Oxoglutarate + L-Methionine  (cytosol)

19. L-Cysteine:2-oxoglutarate aminotransferase, EC 2.6.1.3, 2.6.1.1
   2-Oxoglutarate + L-Cysteine <-> L-Glutamate + Mercaptopyruvate  (cytosol)

20. L-Cysteate:2-oxoglutarate aminotransferase, EC 2.6.1.1
   2-Oxoglutarate + L-Cysteate <-> L-Glutamate + 3-Sulfopyruvate  (cytosol)

21. 3-Sulfino-L-alanine:2-oxoglutarate aminotransferase, EC 2.6.1.1
   L-Glutamate + 3-Sulfinopyruvate -> 2-Oxoglutarate + 3-Sulfinoalanine  (cytosol)

22. 3-Sulfino-L-alanine 4-carboxy-lyase, EC 4.1.1.12
   H+ + 3-Sulfinoalanine <-> L-Alanine + Sulfur dioxide  (cytosol)

23. 3-Mercaptolactate:NAD+ oxidoreductase, EC 1.1.1.27
   NADH + H+ + Mercaptopyruvate -> NAD + 3-Mercaptolactate  (cytosol)

24. 5-Methyltetrahydropteroyltri-L-glutamate:L-homocysteine, EC 2.1.1.14
   5-Methyltetrahydropteroyltri-L-glutamate + Homocysteine -> L-Methionine + Tetrahydropteroyltri-L-glutamate  (cytosol)

25. O-Succinyl-L-homoserine succinate-lyase (adding cysteine), EC 2.5.1.48, 4.2.99.9, 2.5.1.-
   H2S + O-Succinyl-L-homoserine -> Succinate + H+ + Homocysteine  (cytosol)

26. L-Serine hydro-lyase (deaminating), EC 4.3.1.17
   L-Serine <-> H2O + Dehydroalanine  (cytosol)

27. Acetyl-CoA:L-homoserine O-acetyltransferase, EC 2.3.1.31
   Acetyl-CoA + L-Homoserine -> CoA + O-Acetyl-L-homoserine  (cytosol)

28. O-Acetyl-L-homoserine acetate-lyase (adding methanethiol), EC 2.5.1.49
   H2S2O3 + O-Acetyl-L-homoserine + trdrd -> Acetate + Sulfite + Homocysteine + trdox  (cytosol)

29. Succinyl-CoA:L-homoserine O-succinyltransferase, EC 2.3.1.46
   Succinyl-CoA + L-Homoserine -> CoA + O-Succinyl-L-homoserine  (cytosol)

30. O-Succinyl-L-homoserine succinate-lyase (adding cysteine), EC 2.5.1.48, 4.2.99.9
   H2O + O-Succinyl-L-homoserine -> NH3 + Succinate + H+ + 2-Oxobutyrate  (cytosol)

31. D-Cysteine sulfide-lyase (deaminating), EC 4.4.1.15
   H2O + D-Cysteine -> NH3 + Pyruvate + H2S  (cytosol)